CMP-3-deoxy-D-manno-octulosonate biosynthesis in Mucilaginibacter arboris

Class: Nucleotide-sugar biosynthesis. Proteins placed by automatic annotation (unreviewed entries).

Sub-pathway: CMP-3-deoxy-D-manno-octulosonate from 3-deoxy-D-manno-octulosonate and CTP
Step 1 of 1: 3-deoxy-manno-octulosonate cytidylyltransferase (EC 2.7.7.38). Genes: kdsB (GO621_07970, A0A7K1SVX1)
  3-deoxy-alpha-D-manno-oct-2-ulosonate + CTP = CMP-3-deoxy-beta-D-manno-octulosonate + diphosphate [RHEA:23448]
